Organism: Oryza nivara
Source: PlantRegMap
Method: promoter scan with the factor's binding motif, no further support

Genes with the motif in their promoter (393):
EPlONIG00000000030, EPlONIG00000000135, EPlONIG00000000570, EPlONIG00000001067, EPlONIG00000001193, EPlONIG00000001446, EPlONIG00000001622, EPlONIG00000001623, EPlONIG00000001692, EPlONIG00000001772, EPlONIG00000001783, EPlONIG00000001831, EPlONIG00000001839, ONIVA01G00340, ONIVA01G00920, ONIVA01G01130, ONIVA01G01270, ONIVA01G02610, ONIVA01G03280, ONIVA01G03750, ONIVA01G05370, ONIVA01G06860, ONIVA01G08920, ONIVA01G08960, ONIVA01G09590,
ONIVA01G12610, ONIVA01G13430, ONIVA01G14990, ONIVA01G15010, ONIVA01G15500, ONIVA01G16680, ONIVA01G17150, ONIVA01G17300, ONIVA01G17910, ONIVA01G18240, ONIVA01G18890, ONIVA01G19560, ONIVA01G19710, ONIVA01G20120, ONIVA01G20920, ONIVA01G21620, ONIVA01G22270, ONIVA01G23160, ONIVA01G23480, ONIVA01G24680, ONIVA01G24840, ONIVA01G25010, ONIVA01G25590, ONIVA01G26010, ONIVA01G26440,
ONIVA01G26450, ONIVA01G26690, ONIVA01G26910, ONIVA01G27830, ONIVA01G28630, ONIVA01G28880, ONIVA01G28950, ONIVA01G29180, ONIVA01G31560, ONIVA01G31810, ONIVA01G34570, ONIVA01G34710, ONIVA01G34960, ONIVA01G35190, ONIVA01G35270, ONIVA01G35780, ONIVA01G36780, ONIVA01G39490, ONIVA01G39540, ONIVA01G40170, ONIVA01G41050, ONIVA01G41670, ONIVA01G43590, ONIVA01G44570, ONIVA01G44920,
ONIVA01G45000, ONIVA01G45250, ONIVA01G46330, ONIVA01G46830, ONIVA01G47770, ONIVA01G47780, ONIVA01G48820, ONIVA01G50630, ONIVA01G50820, ONIVA01G50850, ONIVA01G51480, ONIVA02G00780, ONIVA02G01490, ONIVA02G01580, ONIVA02G03740, ONIVA02G03900, ONIVA02G07900, ONIVA02G08890, ONIVA02G09620, ONIVA02G10790, ONIVA02G11880, ONIVA02G12780, ONIVA02G14290, ONIVA02G15610, ONIVA02G15840,
ONIVA02G16190, ONIVA02G18540, ONIVA02G18580, ONIVA02G19780, ONIVA02G20920, ONIVA02G21240, ONIVA02G21390, ONIVA02G22140, ONIVA02G23710, ONIVA02G24820, ONIVA02G27830, ONIVA02G28920, ONIVA02G29860, ONIVA02G30620, ONIVA02G30800, ONIVA02G30980, ONIVA02G31910, ONIVA02G32260, ONIVA02G33440, ONIVA02G33630, ONIVA02G34140, ONIVA02G34700, ONIVA02G35520, ONIVA02G37470, ONIVA02G39170,
ONIVA02G39440, ONIVA02G40060, ONIVA03G00540, ONIVA03G00860, ONIVA03G02800, ONIVA03G04620, ONIVA03G06900, ONIVA03G08020, ONIVA03G08030, ONIVA03G10020, ONIVA03G10040, ONIVA03G10570, ONIVA03G11950, ONIVA03G13190, ONIVA03G18670, ONIVA03G19900, ONIVA03G21310, ONIVA03G21360, ONIVA03G23010, ONIVA03G23240, ONIVA03G23470, ONIVA03G25690, ONIVA03G27600, ONIVA03G28800, ONIVA03G30410,
ONIVA03G31160, ONIVA03G31260, ONIVA03G31630, ONIVA03G32810, ONIVA03G35350, ONIVA03G35880, ONIVA03G36030, ONIVA03G36630, ONIVA03G36940, ONIVA03G37190, ONIVA03G38960, ONIVA03G39130, ONIVA03G40540, ONIVA03G40710, ONIVA03G42100, ONIVA03G42150, ONIVA03G42160, ONIVA03G42840, ONIVA03G43650, ONIVA03G44040, ONIVA04G02340, ONIVA04G03360, ONIVA04G04090, ONIVA04G04990, ONIVA04G05100,
ONIVA04G06330, ONIVA04G06640, ONIVA04G06650, ONIVA04G07040, ONIVA04G07230, ONIVA04G07840, ONIVA04G08320, ONIVA04G08810, ONIVA04G11040, ONIVA04G11130, ONIVA04G13690, ONIVA04G14750, ONIVA04G15410, ONIVA04G16060, ONIVA04G16420, ONIVA04G19350, ONIVA04G19360, ONIVA04G20780, ONIVA04G20840, ONIVA04G21970, ONIVA04G23150, ONIVA04G24650, ONIVA04G24720, ONIVA04G25210, ONIVA04G26200,
ONIVA04G28430, ONIVA05G00440, ONIVA05G01400, ONIVA05G02780, ONIVA05G03750, ONIVA05G03800, ONIVA05G04350, ONIVA05G04720, ONIVA05G08280, ONIVA05G09060, ONIVA05G10880, ONIVA05G12930, ONIVA05G14740, ONIVA05G15280, ONIVA05G16230, ONIVA05G17450, ONIVA05G17980, ONIVA05G19080, ONIVA05G19820, ONIVA05G23770, ONIVA05G23980, ONIVA05G24730, ONIVA05G24740, ONIVA05G25870, ONIVA05G26010,
ONIVA05G26030, ONIVA05G26870, ONIVA05G28810, ONIVA05G29930, ONIVA05G30180, ONIVA06G03040, ONIVA06G06660, ONIVA06G06720, ONIVA06G07230, ONIVA06G08290, ONIVA06G09520, ONIVA06G10790, ONIVA06G11120, ONIVA06G12260, ONIVA06G12590, ONIVA06G13350, ONIVA06G16180, ONIVA06G16240, ONIVA06G18080, ONIVA06G18370, ONIVA06G22650, ONIVA06G22660, ONIVA06G23120, ONIVA06G25840, ONIVA06G26030,
ONIVA06G26080, ONIVA06G29250, ONIVA06G30420, ONIVA06G30500, ONIVA06G31450, ONIVA07G02100, ONIVA07G03200, ONIVA07G03230, ONIVA07G04480, ONIVA07G04930, ONIVA07G05590, ONIVA07G07240, ONIVA07G08810, ONIVA07G09310, ONIVA07G10530, ONIVA07G10700, ONIVA07G11550, ONIVA07G12440, ONIVA07G14230, ONIVA07G14840, ONIVA07G15600, ONIVA07G16370, ONIVA07G16660, ONIVA07G18310, ONIVA07G18400,
ONIVA07G18580, ONIVA07G19090, ONIVA07G20530, ONIVA07G23430, ONIVA07G25410, ONIVA07G26240, ONIVA07G26350, ONIVA07G26600, ONIVA08G03170, ONIVA08G04980, ONIVA08G05500, ONIVA08G06080, ONIVA08G07610, ONIVA08G07760, ONIVA08G07820, ONIVA08G09010, ONIVA08G09270, ONIVA08G09370, ONIVA08G10090, ONIVA08G10100, ONIVA08G10800, ONIVA08G12530, ONIVA08G12540, ONIVA08G14040, ONIVA08G14300,
ONIVA08G14880, ONIVA08G15150, ONIVA08G15540, ONIVA08G16810, ONIVA08G19800, ONIVA08G22250, ONIVA08G23520, ONIVA08G25470, ONIVA08G26050, ONIVA08G26060, ONIVA08G27000, ONIVA09G01910, ONIVA09G02500, ONIVA09G03020, ONIVA09G04420, ONIVA09G06660, ONIVA09G06920, ONIVA09G08870, ONIVA09G10290, ONIVA09G11020, ONIVA09G11570, ONIVA09G12270, ONIVA09G12550, ONIVA09G13950, ONIVA09G15460,
ONIVA09G17400, ONIVA09G18390, ONIVA09G19520, ONIVA09G20810, ONIVA10G00580, ONIVA10G00770, ONIVA10G01160, ONIVA10G01490, ONIVA10G02500, ONIVA10G02560, ONIVA10G03430, ONIVA10G03730, ONIVA10G04900, ONIVA10G04910, ONIVA10G05070, ONIVA10G09980, ONIVA10G10050, ONIVA10G12370, ONIVA10G12700, ONIVA10G13490, ONIVA10G13500, ONIVA10G13620, ONIVA10G14120, ONIVA10G14810, ONIVA10G15710,
ONIVA10G15820, ONIVA10G17120, ONIVA10G18890, ONIVA10G19950, ONIVA11G01150, ONIVA11G01170, ONIVA11G01390, ONIVA11G05540, ONIVA11G05730, ONIVA11G06390, ONIVA11G06520, ONIVA11G11820, ONIVA11G11920, ONIVA11G13600, ONIVA11G13920, ONIVA11G13930, ONIVA11G13940, ONIVA11G16510, ONIVA11G18380, ONIVA11G18410, ONIVA11G21850, ONIVA11G22320, ONIVA12G01260, ONIVA12G01760, ONIVA12G02040,
ONIVA12G03220, ONIVA12G04590, ONIVA12G08100, ONIVA12G08910, ONIVA12G08920, ONIVA12G09180, ONIVA12G10190, ONIVA12G10570, ONIVA12G12770, ONIVA12G13360, ONIVA12G13800, ONIVA12G14790, ONIVA12G15910, ONIVA12G15970, ONIVA12G17050, ONIVA12G17560, ONIVA12G18370, ONIVA12G18810

Regulon: ONIVA03G17500 targets
